K4BW39
Organism: Solanum lycopersicum

Ligands in cell-cell communication lists:
1. K4C3V0: listed by PlantPhoneDB; from orthologs
2. K4CX24: listed by PlantPhoneDB; from orthologs
3. K4DHQ4: listed by PlantPhoneDB; from orthologs